Organism: Xenopus tropicalis

Ligands in cell-cell communication lists:
1. apela: listed by ConnectomeDB2025; inferred from the human pair; PMID 25639753, 26611206, 28137936
2. apln: listed by ConnectomeDB2025; inferred from the human pair; PMID 10617103, 10777510, 11336787, 12603839, 12939143, 15341513, 9792798

Receptor: aplnr
Protein name: Apelin receptor